One subsystem of AGORA2 Lachnospiraceae nov ERR1203952, a genome-scale metabolic model of Lachnospiraceae nov ERR1203952, version 2.01: 3 reactions and 5 genes.
Reactions are grouped by the subsystem they have in other AGORA2 strains.

reaction | equation | compartment | EC | gene rule | PMID
thiazole phosphate synthesis | ATP + L-cysteine + 1-deoxy-D-xylulose 5-phosphate + L-tyrosine => 4-Hydroxy-benzyl alcohol + 4-Methyl-5-(2-phosphoethyl)-thiazole + L-alanine + AMP + CO2 + H2O + H+ + Diphosphate | cytoplasm | - | unknown genes and (ERR1203952.contigs.RAST.CDS.2219 or ERR1203952.contigs.RAST.CDS.1973 or ERR1203952.contigs.RAST.CDS.3438) | -
Thiamin Pyrophosphokinase (Ec 2.7.6.2) | ATP + Thiamin => AMP + H+ + Thiamine diphosphate | cytoplasm | 2.7.6.2 | ERR1203952.contigs.RAST.CDS.2450 | -
thiamine-phosphate kinase | ATP + Thiamin monophosphate => ADP + Thiamine diphosphate | cytoplasm | 2.7.4.16 | ERR1203952.contigs.RAST.CDS.2599 | -

Subsystem: Thiamine metabolism